A KEGG organism pathway
Organism: Stutzerimonas frequens (Prokaryotes > Bacteria > other Gammaproteobacteria > Stutzerimonas)
Derived from the reference map by orthology, which does not show that the pathway is active here.
Only part of this genome's gene assignments is listed here.

Reaction sequence 1
Step 1: Pyruvate + Thiamin diphosphate => 2-(alpha-Hydroxyethyl)thiamine diphosphate. Pyruvate + Thiamin diphosphate <=> 2-(alpha-Hydroxyethyl)thiamine diphosphate + CO2 (R00014, EC 1.2.4.1). Catalysed by pyruvate dehydrogenase E1 component subunit alpha: pdhA (DM292_08755); pyruvate dehydrogenase E1 component subunit beta: DM292_08750; pyruvate dehydrogenase E1 component: aceE (DM292_00070).
Step 2: 2-(alpha-Hydroxyethyl)thiamine diphosphate + Enzyme N6-(lipoyl)lysine <=> [Dihydrolipoyllysine-residue acetyltransferase] S-acetyldihydrolipoyllysine + Thiamin diphosphate (R03270, EC 1.2.4.1). Catalysed by pyruvate dehydrogenase E1 component subunit alpha: pdhA; pyruvate dehydrogenase E1 component subunit beta: DM292_08750; pyruvate dehydrogenase E1 component: aceE.
Step 3: [Dihydrolipoyllysine-residue acetyltransferase] S-acetyldihydrolipoyllysine <=> Acetyl-CoA + Enzyme N6-(dihydrolipoyl)lysine. Acetyl-CoA + Enzyme N6-(dihydrolipoyl)lysine <=> CoA + [Dihydrolipoyllysine-residue acetyltransferase] S-acetyldihydrolipoyllysine (R02569, EC 2.3.1.12). Catalysed by pyruvate dehydrogenase E2 component (dihydrolipoyllysine-residue acetyltransferase): aceF (DM292_00065), DM292_08745.
* Alternative to steps 1-3: Pyruvate => Acetyl-CoA. Pyruvate + CoA + NAD+ <=> Acetyl-CoA + CO2 + NADH + H+ (R00209, EC 1.2.1.104). Catalysed by pyruvate dehydrogenase E1 component subunit alpha: pdhA; pyruvate dehydrogenase E1 component subunit beta: DM292_08750; pyruvate dehydrogenase E1 component: aceE; dihydrolipoyl dehydrogenase: lpdA (DM292_10095); pyruvate dehydrogenase E2 component (dihydrolipoyllysine-residue acetyltransferase): aceF, DM292_08745.
Step 4: Enzyme N6-(dihydrolipoyl)lysine <=> Enzyme N6-(lipoyl)lysine. Enzyme N6-(dihydrolipoyl)lysine + NAD+ <=> Enzyme N6-(lipoyl)lysine + NADH + H+ (R07618, EC 1.8.1.4). Catalysed by dihydrolipoyl dehydrogenase: lpdA.

Reaction sequence 2
Step 1: Acetyl-CoA <=> Acetyl phosphate. Acetyl-CoA + Orthophosphate <=> CoA + Acetyl phosphate (R00230, EC 2.3.1.8). Catalysed by phosphate acetyltransferase: DM292_13645.
Step 2: Acetyl phosphate <=> Acetate. ATP + Acetate <=> ADP + Acetyl phosphate (R00315, EC 2.7.2.1). Catalysed by acetate kinase: DM292_13640.

Reaction sequence 3 (genes listed for only part of it)
Step 1: Phosphoenolpyruvate => Oxaloacetate. Orthophosphate + Oxaloacetate <=> H2O + Phosphoenolpyruvate + CO2 (R00345, EC 4.1.1.31). Catalysed by phosphoenolpyruvate carboxylase: DM292_04990.
Step 2: Oxaloacetate <=> (S)-Malate. Reaction R00343.
Step 3: (S)-Malate <=> Pyruvate + CO2. (S)-Malate + NADP+ <=> Pyruvate + CO2 + NADPH + H+ (R00216, EC 1.1.1.40). Catalysed by malate dehydrogenase (oxaloacetate-decarboxylating)(NADP+): DM292_15940.
Step 4: Pyruvate <=> Phosphoenolpyruvate. Reaction R00206.

Further reactions
* Pyruvate <=> Phosphoenolpyruvate. ATP + Pyruvate + H2O <=> AMP + Phosphoenolpyruvate + Orthophosphate (R00199, EC 2.7.9.2). Catalysed by pyruvate, water dikinase: DM292_09235.
* Phosphoenolpyruvate => Pyruvate. ATP + Pyruvate <=> ADP + Phosphoenolpyruvate (R00200, EC 2.7.1.40). Catalysed by pyruvate kinase: pyk (DM292_03060), pyk (DM292_13525).
* Acetate <=> Acetyl adenylate. ATP + Acetate <=> Diphosphate + Acetyl adenylate (R00316, EC 6.2.1.1). Catalysed by acetyl-CoA synthetase: DM292_08760, acs (DM292_11030).
* Acetyl adenylate <=> Acetyl-CoA. Acetyl adenylate + CoA <=> AMP + Acetyl-CoA (R00236, EC 6.2.1.1). Catalysed by acetyl-CoA synthetase: DM292_08760, acs.
* Acetyl-CoA => Acetoacetyl-CoA. 2 Acetyl-CoA <=> CoA + Acetoacetyl-CoA (R00238, EC 2.3.1.9). Catalysed by acetyl-CoA C-acetyltransferase: DM292_02610, DM292_09910, DM292_17535, DM292_17550.
* Acetyl-CoA => (S)-Malate. (S)-Malate + CoA <=> Acetyl-CoA + H2O + Glyoxylate (R00472, EC 2.3.3.9). Catalysed by malate synthase: DM292_16525, DM292_21020.
* Pyruvate => Oxaloacetate. ATP + Pyruvate + HCO3- <=> ADP + Orthophosphate + Oxaloacetate (R00344, EC 6.4.1.1). Catalysed by pyruvate carboxylase subunit B: oadA (DM292_17870).
* Oxaloacetate => Pyruvate. Oxaloacetate <=> Pyruvate + CO2 (R00217, EC 4.1.1.112). Catalysed by oxaloacetate decarboxylase: DM292_00575.
* Pyruvate => Acetate. Pyruvate + Ubiquinone + H2O <=> Acetate + Ubiquinol + CO2 (R03145, EC 1.2.5.1). Catalysed by pyruvate dehydrogenase (quinone): DM292_07620.
* Acetate <=> Acetyl-CoA. Succinyl-CoA + Acetate <=> Acetyl-CoA + Succinate (R10343, EC 2.8.3.18). Catalysed by succinyl-CoA:acetate CoA-transferase: DM292_00525, DM292_04750.
* Acetyl-CoA => Malonyl-CoA. ATP + Acetyl-CoA + HCO3- <=> ADP + Orthophosphate + Malonyl-CoA (R00742, EC 6.4.1.2). Catalysed by acetyl-CoA carboxylase, biotin carboxylase subunit: accC (DM292_02250); acetyl-CoA carboxylase carboxyl transferase subunit alpha: DM292_11785; acetyl-CoA carboxylase carboxyl transferase subunit beta: DM292_10660; acetyl-CoA carboxylase biotin carboxyl carrier protein: DM292_02255.
* Acetyl-CoA => alpha-Isopropylmalate. alpha-Isopropylmalate + CoA <=> Acetyl-CoA + 3-Methyl-2-oxobutanoic acid + H2O (R01213, EC 2.3.3.13). Catalysed by 2-isopropylmalate synthase: DM292_02430, leuA (DM292_03545).
* (R)-Lactate <=> Pyruvate. (R)-Lactate + NAD+ <=> Pyruvate + NADH + H+ (R00704, EC 1.1.1.28). Catalysed by D-lactate dehydrogenase: DM292_17755.
* Oxaloacetate <=> Phosphoenolpyruvate. ATP + Oxaloacetate <=> ADP + Phosphoenolpyruvate + CO2 (R00341, EC 4.1.1.49). Catalysed by phosphoenolpyruvate carboxykinase (ATP): DM292_17315.
* Phosphoenolpyruvate => Pyruvate. Nucleoside triphosphate + Pyruvate <=> NDP + Phosphoenolpyruvate (R02320, EC 2.7.1.40). Catalysed by pyruvate kinase: pyk.
* Oxaloacetate => Pyruvate. Oxaloacetate + 2 Sodium cation <=> Pyruvate + CO2 + 2 Sodium cation (R12212, EC 7.2.4.2). Catalysed by oxaloacetate decarboxylase (Na+ extruding) subunit gamma: DM292_12560; carboxybiotin decarboxylase: DM292_12550.
* (S)-Malate <=> Fumarate. (S)-Malate <=> Fumarate + H2O (R01082, EC 4.2.1.2). Catalysed by fumarate hydratase, class I: DM292_13540; fumarate hydratase, class II: DM292_11160.
* (S)-Malate <=> Oxaloacetate. (S)-Malate + FAD <=> Oxaloacetate + FADH2 (R01257, EC 1.1.5.4). Catalysed by malate dehydrogenase (quinone): mqo (DM292_13760).
* Ethanol <=> Acetaldehyde. Ethanol + NADP+ <=> Acetaldehyde + NADPH + H+ (R00746, EC 1.1.1.2). Catalysed by alcohol dehydrogenase (NADP+): DM292_03540.
* Acetaldehyde <=> Acetate. Acetaldehyde + NADP+ + H2O <=> Acetate + NADPH + H+ (R00711, EC 1.2.1.-). Catalysed by aldehyde dehydrogenase: DM292_00870, DM292_09010.
* Ethanol <=> Acetaldehyde. Ethanol + NAD+ <=> Acetaldehyde + NADH + H+ (R00754, EC 1.1.1.1). Catalysed by S-(hydroxymethyl)glutathione dehydrogenase / alcohol dehydrogenase: DM292_11735; alcohol dehydrogenase, propanol-preferring: DM292_14865, DM292_19435.
* (R)-S-Lactoylglutathione => (R)-Lactate. (R)-S-Lactoylglutathione + H2O <=> Glutathione + (R)-Lactate (R01736, EC 3.1.2.6). Catalysed by hydroxyacylglutathione hydrolase: gloB (DM292_08110), DM292_13670, DM292_14715.
* (R)-Lactaldehyde <=> Methylglyoxal. (R)-Lactaldehyde + NAD+ <=> Methylglyoxal + NADH + H+ (R02527, EC 1.1.1.79). Catalysed by glyoxylate/hydroxypyruvate reductase: DM292_11610.
* Methylglyoxal => Pyruvate. Methylglyoxal + NAD+ + H2O <=> Pyruvate + NADH + H+ (R00203, EC 1.2.1.22). Catalysed by lactaldehyde dehydrogenase / glycolaldehyde dehydrogenase: DM292_07545.
* (S)-Lactaldehyde => (S)-Lactate. (S)-Lactaldehyde + NAD+ + H2O <=> (S)-Lactate + NADH + H+ (R01446, EC 1.2.1.22). Catalysed by lactaldehyde dehydrogenase / glycolaldehyde dehydrogenase: DM292_07545.
* (R)-S-Lactoylglutathione <=> Methylglyoxal. (R)-S-Lactoylglutathione <=> Glutathione + Methylglyoxal (R02530, EC 4.4.1.5). Catalysed by lactoylglutathione lyase: DM292_04305, gloA (DM292_13255).
* Ethanol <=> Acetaldehyde. Ethanol + 2 Ferricytochrome c <=> 2 Ferrocytochrome c + Acetaldehyde + 2 H+ (R05198, EC 1.1.2.8). Catalysed by alcohol dehydrogenase (cytochrome c): DM292_08025, DM292_08055.

This pathway is Pyruvate metabolism - Stutzerimonas frequens.
KEGG pathway psed00620
Class: Metabolism > Carbohydrate metabolism

Modules complete in this genome
* Phosphate acetyltransferase-acetate kinase pathway, acetyl-CoA => acetate (M00579)
* Pyruvate oxidation, pyruvate => acetyl-CoA (M00307)
